# Biosynthesis of various plant secondary metabolites - Cellulosilyticum lentocellum
KEGG pathway cle00999
Organism: Cellulosilyticum lentocellum (Prokaryotes > Bacteria > Clostridia > Cellulosilyticum)
Projected from a reference pathway through KEGG orthologs, so not all of it need apply to this organism.
Class: Metabolism > Biosynthesis of other secondary metabolites

Reactions:
* L-Methionine => S-Adenosyl-L-methionine. Orthophosphate + Diphosphate + S-Adenosyl-L-methionine <=> ATP + L-Methionine + H2O (R00177, EC 2.5.1.6). Catalysed by S-adenosylmethionine synthetase: Clole_3603.
* cis-beta-D-Glucosyl-2-hydroxycinnamate => cis-2-Hydroxycinnamate. cis-beta-D-Glucosyl-2-hydroxycinnamate + H2O <=> cis-2-Hydroxycinnamate + D-Glucose (R04998, EC 3.2.1.21). Catalysed by beta-glucosidase: Clole_2594, Clole_0676, Clole_1639, Clole_0559; beta-glucosidase: Clole_3150.
* 3-Dehydroshikimate => 3,5-Dehydroshikimate. 3-Dehydroshikimate + NADP+ <=> 3,5-Dehydroshikimate + NADPH + H+ (R12885, EC 1.1.1.25). Catalysed by shikimate dehydrogenase: Clole_0687.
